D-glucarate degradation in Budvicia aquatica

Class: Carbohydrate acid metabolism. Proteins placed by automatic annotation (unreviewed entries).

Sub-pathway: 2,5-dioxopentanoate from D-glucarate
Step 1 of 2: glucarate dehydratase (EC 4.2.1.40). Genes: gudD (CRN84_10150, A0A2C6DHA2)
  D-glucarate = 5-dehydro-4-deoxy-D-glucarate + H2O [RHEA:14573]
